Organism: Methanocaldococcus lauensis. Proteins placed by automatic annotation (unreviewed entries).

Sub-pathway: NAD(+) from deamido-NAD(+) (ammonia route)
Step 1 of 1: NAD(+) synthase (EC 6.3.1.5). Genes: nadE (MLAUSG7_1476, A0A8D6PZ07)
  deamido-NAD(+) + NH4(+) + ATP = AMP + diphosphate + NAD(+) + H(+) [RHEA:21188]

Sub-pathway: NAD(+) from nicotinamide D-ribonucleotide
Step 1 of 1: nicotinamide-nucleotide adenylyltransferase (EC 2.7.7.1). Genes: MLAUSG7_0031 (A0A8D6STJ9)
  beta-nicotinamide D-ribonucleotide + ATP + H(+) = diphosphate + NAD(+) [RHEA:21360]

Sub-pathway: iminoaspartate from L-aspartate (dehydrogenase route)
Step 1 of 1: aspartate dehydrogenase (EC 1.4.1.21). Genes: nadX (MLAUSG7_1552, A0A8D6Q2L9)
  L-aspartate + NADP(+) + H2O = oxaloacetate + NH4(+) + NADPH + H(+) [RHEA:11784]
  L-aspartate + NAD(+) + H2O = oxaloacetate + NH4(+) + NADH + H(+) [RHEA:11788]

Sub-pathway: quinolinate from iminoaspartate
Step 1 of 1: quinolinate synthase (EC 2.5.1.72). Genes: nadA (MLAUSG7_0702, A0A8D6PYX0)
  iminosuccinate + dihydroxyacetone phosphate = quinolinate + phosphate + 2 H2O + H(+) [RHEA:25888]

Sub-pathway: nicotinate D-ribonucleotide from quinolinate
Step 1 of 1: nicotinate-nucleotide diphosphorylase (carboxylating) (EC 2.4.2.19). Genes: nadC (MLAUSG7_0413, A0A8D6SVL0)
  nicotinate beta-D-ribonucleotide + CO2 + diphosphate = quinolinate + 5-phospho-alpha-D-ribose 1-diphosphate + 2 H(+) [RHEA:12733]

Pathway: NAD(+) biosynthesis (cofactor biosynthesis) in Methanocaldococcus lauensis.
